Protein lipoylation via exogenous pathway in Bubo bubo

Class: Protein modification. Proteins placed by automatic annotation (unreviewed entries).

Sub-pathway: protein N(6)-(lipoyl)lysine from lipoate
Step 2 of 2: lipoyl amidotransferase (EC 2.3.1.200). Genes: ENSBOBG00000005582.1 (A0A8C0ET48)
  N(6)-[(R)-lipoyl]-L-lysyl-[glycine-cleavage complex H protein] + L-lysyl-[lipoyl-carrier protein] = L-lysyl-[glycine-cleavage complex H protein] + N(6)-[(R)-lipoyl]-L-lysyl-[lipoyl-carrier protein] [RHEA:16413]
  (R)-lipoyl-5'-AMP + L-lysyl-[lipoyl-carrier protein] = N(6)-[(R)-lipoyl]-L-lysyl-[lipoyl-carrier protein] + AMP + 2 H(+) [RHEA:20473]
